Organism: Neisseria shayeganii 871. Proteins placed by automatic annotation (unreviewed entries).

Sub-pathway: (S)-malate from isocitrate
Step 2 of 2: malate synthase (EC 2.3.3.9). Genes: glcB (HMPREF9371_2074, G4CKD4)
  glyoxylate + acetyl-CoA + H2O = (S)-malate + CoA + H(+) [RHEA:18181]

Pathway: glyoxylate cycle (carbohydrate metabolism) in Neisseria shayeganii 871.
